Organism: Trochodendron aralioides
Source: MapMan bin assignment (PLAZA 5.0)

1-aminocyclopropane-1-carboxylate (ACC) synthase (12):
TAR374G0967 TAR374G1422 TAR375G0804 TAR381G0239 TAR381G1684 TAR383G0961 TAR624G0804 TAR625G0822 TAR628G0408 TAR629G0316 TAR629G2754 TAR636G2351

1-aminocyclopropane-1-carboxylate (ACC) oxidase (8):
TAR629G3090, TAR376G0918, TAR223G0001, TAR628G1084, TAR376G0754, TAR020G0007, TAR626G1206, TAR626G1296

Regulatory substrate adaptor of CUL3-BTB E3 ubiquitin ligase (4):
TAR636G1085, TAR365G0093, TAR369G0346, TAR623G1492

MapMan bin: Phytohormone action > ethylene > biosynthesis
Identifier: 11.5.1
Parent bin: Phytohormone action > ethylene
Child terms with annotated genes: Phytohormone action > ethylene > biosynthesis > 1-aminocyclopropane-1-carboxylate (ACC) synthase (12); Phytohormone action > ethylene > biosynthesis > 1-aminocyclopropane-1-carboxylate (ACC) oxidase (8); Phytohormone action > ethylene > biosynthesis > regulatory substrate adaptor of CUL3-BTB E3 ubiquitin ligase (ETO) (4)
